EMBL GEMs Brachymonas chironomi DSM 19884: Inorganic Ion Transport and Metabolism
Organism: Brachymonas chironomi DSM 19884
32 reactions and 21 genes.
The model file names no subsystems; reactions are grouped by the subsystem or pathway that their identifiers have in BiGG, VMH, KEGG or MetaCyc, so a group may be only a fragment of its pathway.

- H+ [cytosol] + 2 Chloride [periplasm] => 2 Chloride [cytosol] + H+ [periplasm]. Chloride transport out via proton antiport (2:1) (periplasm), no gene assigned.
- 4 Cu+ + 4 H+ + O2 => 4 Cu2+ + 2 H2O in the periplasm. Cuprous Oxidase (Cu+1) (EC 1.16.3), encoded by WP_026320810.1.
- Cu2+ [periplasm] => Cu2+ [cytosol]. Copper transport in via permease (no H+), no gene assigned.
- ATP [cytosol] + Cu2+ [cytosol] + H2O [cytosol] => ADP [cytosol] + H+ [cytosol] + Phosphate [cytosol] + Cu2+ [periplasm]. Copper (Cu+2) ABC transporter (periplasm) (EC 3.6.3.4), encoded by WP_076342751.1.
- ATP [cytosol] + H2O [cytosol] + Fe-enterobactin [periplasm] => ADP [cytosol] + Fe-enterobactin [cytosol] + H+ [cytosol] + Phosphate [cytosol]. Fe-enterobactin transport via ABC system (periplasm) (EC 3.6.3.34), no gene assigned.
- FADH2 + 2 Fe-enterobactin => 2 Enterochelin + FAD + 2 Fe2+ + 2 H+ in the cytosol. Fe-enterobactin reduction (Fe(III)-unloading), no gene assigned.
- Fe2+ [cytosol] + H+ [periplasm] => H+ [cytosol] + Fe2+ [periplasm]. Iron (Fe+2) transport out via proton antiport (periplasm), encoded by WP_018714379.1.
- 4 Fe2+ + 4 H+ + O2 => 4 Fe3+ + 2 H2O in the periplasm. Ferroxidase (EC 1.16.3.1), encoded by WP_026320810.1.
- ATP [cytosol] + H2O [cytosol] + Fe3+ [periplasm] => ADP [cytosol] + Fe3+ [cytosol] + H+ [cytosol] + Phosphate [cytosol]. Iron (III) transport via ABC system (periplasm to cytoplasm) (EC 3.6.3.30), encoded by WP_018715097.1 and WP_018716070.1 and WP_083927372.1.
- Enterochelin [periplasm] + H+ [periplasm] => H+ [cytosol] + Enterochelin [extracellular space]. Enterochelin transport (secretion periplasm), encoded by WP_018714374.1.
- Magnesium [periplasm] => Magnesium [cytosol]. Magnesium (+2) transport in via diffusion, encoded by WP_026320547.1.
- Mn2+ [cytosol] + H+ [periplasm] => H+ [cytosol] + Mn2+ [periplasm]. Manganese (Mn+2) transport out via proton antiport (periplasm), encoded by WP_018714379.1.
- ATP [cytosol] + H2O [cytosol] + Molybdate [periplasm] => ADP [cytosol] + H+ [cytosol] + Molybdate [cytosol] + Phosphate [cytosol]. Molybdate transport via ABC system (periplasm) (EC 3.6.3.29), encoded by WP_018716049.1 and WP_018716051.1 and WP_018716053.1 and WP_051084443.1.
- Nitrous oxide [periplasm] <=> Nitrous oxide [cytosol]. Nitrious oxide transport (diffusion), spontaneous (no gene).
- Sodium [cytosol] + H+ [periplasm] => H+ [cytosol] + Sodium [periplasm]. Sodium transport out via proton antiport (cytoplasm to periplasm), encoded by WP_018714334.1.
- Ammonium [periplasm] <=> Ammonium [cytosol]. Ammonia reversible transport (periplasm), encoded by WP_018714918.1 (can also be spontaneous).
- Nitrite [cytosol] + Nitrate [periplasm] => Nitrate [cytosol] + Nitrite [periplasm]. Nitrate transport in via nitrite antiport (periplasm), encoded by WP_033394808.1.
- O2 [periplasm] <=> O2 [cytosol]. O2 transport via diffusion (periplasm), spontaneous (no gene).
- ATP [cytosol] + H2O [cytosol] + Phosphate [periplasm] => ADP [cytosol] + H+ [cytosol] + 2 Phosphate [cytosol]. Phosphate transport via ABC system (uptake, periplasm) (EC 3.6.3.27), encoded by WP_018714372.1 and WP_018714373.1 and WP_018714374.1 and WP_033394741.1.
- ATP [cytosol] + H2O [cytosol] + Salmochelin-S4-Fe-III [periplasm] => ADP [cytosol] + H+ [cytosol] + Phosphate [cytosol] + Salmochelin-S4-Fe-III [cytosol]. Salmochelin S4 Fe III transport via ABC system periplasm, no gene assigned.
- FADH2 + 2 Salmochelin-S4-Fe-III => FAD + 2 Fe2+ + 2 H+ + 2 Salmochelin-S4 in the cytosol. Salmochelin S4 Fe III reduction Fe III unloading, no gene assigned.
- H+ [periplasm] + Salmochelin-S4 [periplasm] => H+ [cytosol] + Salmochelin-S4 [extracellular space]. Salmochelin S4 transport secretion periplasm, no gene assigned.
- H+ [periplasm] + Sulfate [periplasm] => H+ [cytosol] + Sulfate [cytosol]. Sulfate transport in via proton symport (periplasm to cytoplasm), encoded by WP_018715094.1.
- ATP [cytosol] + H2O [cytosol] + Sulfate [periplasm] => ADP [cytosol] + H+ [cytosol] + Phosphate [cytosol] + Sulfate [cytosol]. Sulfate transport via ABC system (periplasm) (EC 3.6.3.25), encoded by WP_018716049.1 and WP_018716051.1 and WP_018716053.1 and WP_051084443.1.
- ATP [cytosol] + H2O [cytosol] + Thiosulfate [periplasm] => ADP [cytosol] + H+ [cytosol] + Phosphate [cytosol] + Thiosulfate [cytosol]. Thiosulfate transport via ABC system (periplasm) (EC 3.6.3.25), encoded by WP_018716049.1 and WP_018716051.1 and WP_018716053.1 and WP_051084443.1.
- Zinc [cytosol] + H+ [periplasm] => H+ [cytosol] + Zinc [periplasm]. Zinc (Zn+2) transport out via proton antiport (periplasm), encoded by WP_018714379.1.
- Co2+ [cytosol] + H+ [periplasm] => H+ [cytosol] + Co2+ [periplasm]. Cobalt (Co+2) transport out via proton antiport (periplasm), encoded by WP_018714379.1.
- Co2+ [periplasm] => Co2+ [cytosol]. Cobalt transport in via permease (no H+), encoded by WP_026320547.1.
- H+ [periplasm] + Potassium [periplasm] => H+ [cytosol] + Potassium [cytosol]. Potassium transport in via proton symport (periplasm), encoded by WP_026320537.1.
- Potassium [cytosol] + H+ [periplasm] => H+ [cytosol] + Potassium [periplasm]. Potassium transport out via proton antiport (periplasm), encoded by WP_018714334.1 or WP_018714671.1.
- Nickel [cytosol] + H+ [periplasm] => H+ [cytosol] + Nickel [periplasm]. Nickle (Ni+2) transport out via proton antiport (periplasm), encoded by WP_018714379.1.
- Nickel [periplasm] => Nickel [cytosol]. Nickel (+2) transport in via permease (no H+), encoded by WP_026320547.1.